A KEGG organism pathway
Organism: Glycine max (soybean) (Eukaryotes > Plants > Eudicots > Pea family)
Genes are placed on KEGG's reference pathway by orthology. The organism may not use every step.

Reactions
* Paragloboside => IV4Gala-nLc4-Cer. UDP-D-galactose + Paragloboside <=> UDP + IV4Gala-nLc4-Cer (R11375, EC 2.4.1.228). Catalysed by lactosylceramide 4-alpha-galactosyltransferase: 100781975, 100789203, 100809042, 100812965.

This pathway is Glycosphingolipid biosynthesis - lacto and neolacto series - Glycine max (soybean).
KEGG pathway gmx00601
Class: Metabolism > Glycan biosynthesis and metabolism
